Organism: Triticum dicoccoides
Source: MapMan bin assignment (PLAZA 5.0)

Genes assigned to this bin (5):
LOC119325187, TRIDC5AG035860, TRIDC5BG037730, TRIDC6AG053460, TRIDC6AG053510

MapMan bin: Cellular respiration > oxidative phosphorylation > cytochrome c oxidase complex > accessory assembly components > component COX17
Identifier: 2.4.5.2.5
Parent bin: Cellular respiration > oxidative phosphorylation > cytochrome c oxidase complex > accessory assembly components
